EMBL GEMs Oceanicaulis alexandrii DSM 11625: Tyrosine, Tryptophan, and Phenylalanine Metabolism
Organism: Oceanicaulis alexandrii DSM 11625
19 reactions and 22 genes.
The model file names no subsystems; reactions are grouped by the subsystem or pathway that their identifiers have in BiGG, VMH, KEGG or MetaCyc, so a group may be only a fragment of its pathway.

reaction | equation | compartment | EC | gene rule | PMID
3-deoxy-D-arabino-heptulosonate 7-phosphate synthetase | D-Erythrose 4-phosphate + H2O + Phosphoenolpyruvate -> 2-Dehydro-3-deoxy-D-arabino-heptonate 7-phosphate + Phosphate | cytosol | 2.5.1.54 | WP_022699925.1 | -
3-dehydroquinate synthase | 2-Dehydro-3-deoxy-D-arabino-heptonate 7-phosphate -> 3-Dehydroquinate + Phosphate | cytosol | 4.2.3.4 | WP_028284533.1 or WP_028284534.1 | -
3-dehydroquinate dehydratase, irreversible | 3-Dehydroquinate -> 3-Dehydroshikimate + H2O | cytosol | 4.2.1.10 | WP_022699537.1 or WP_028284455.1 | -
Shikimate dehydrogenase | 3-Dehydroshikimate + H+ + Nicotinamide adenine dinucleotide phosphate - reduced <-> Nicotinamide adenine dinucleotide phosphate + Shikimate | cytosol | 1.1.1.282 | WP_084683429.1 | -
Shikimate kinase | ATP + Shikimate -> ADP + H+ + Shikimate 5-phosphate | cytosol | 2.7.1.71 | WP_028284533.1 | -
3-phosphoshikimate 1-carboxyvinyltransferase | Phosphoenolpyruvate + Shikimate 5-phosphate <-> 5-O-(1-Carboxyvinyl)-3-phosphoshikimate + Phosphate | cytosol | 2.5.1.19 | WP_022701002.1 | -
Chorismate synthase | 5-O-(1-Carboxyvinyl)-3-phosphoshikimate -> Chorismate + Phosphate | cytosol | 4.2.3.5 | WP_022701759.1 | -
Anthranilate synthase | Chorismate + L-Glutamine -> Anthranilate + L-Glutamate + H+ + Pyruvate | cytosol | 4.1.3.27 | WP_022699546.1 or WP_084683377.1 or (WP_022699544.1 and WP_022699546.1) | -
Anthranilate phosphoribosyltransferase | Anthranilate + 5-Phospho-alpha-D-ribose 1-diphosphate -> Diphosphate + N-(5-Phospho-D-ribosyl)anthranilate | cytosol | 2.4.2.18 | WP_022699546.1 or WP_022699547.1 | -
Phosphoribosylanthranilate isomerase (irreversible) | N-(5-Phospho-D-ribosyl)anthranilate -> 1-(2-Carboxyphenylamino)-1-deoxy-D-ribulose 5-phosphate | cytosol | 5.3.1.24 | WP_022700998.1 | -
Indole-3-glycerol-phosphate synthase | 1-(2-Carboxyphenylamino)-1-deoxy-D-ribulose 5-phosphate + H+ -> C'-(3-Indolyl)-glycerol 3-phosphate + CO2 + H2O | cytosol | 4.1.1.48 | WP_022699548.1 | -
Tryptophan synthase (indoleglycerol phosphate) | C'-(3-Indolyl)-glycerol 3-phosphate + L-Serine -> Glyceraldehyde 3-phosphate + H2O + L-Tryptophan | cytosol | 4.2.1.20 | WP_022700997.1 and WP_028284643.1 | -
Tryptophan synthase (indoleglycerol phosphate) | C'-(3-Indolyl)-glycerol 3-phosphate -> Glyceraldehyde 3-phosphate + Indole | cytosol | 4.2.1.20 | WP_028284643.1 | -
Tryptophan synthase (indole) | Indole + L-Serine -> H2O + L-Tryptophan | cytosol | 4.2.1.20 | WP_022700997.1 | -
Phenylalanine transaminase | 2-Oxoglutarate + L-Phenylalanine <-> L-Glutamate + Phenylpyruvate | cytosol | 2.6.1.9 | WP_022700580.1 or WP_022701316.1 or WP_022701559.1 or WP_022702145.1 | -
Tyrosine transaminase | 2-Oxoglutarate + L-Tyrosine <-> 3-(4-Hydroxyphenyl)pyruvate + L-Glutamate | cytosol | 2.6.1.1, 2.6.1.5, 2.6.1.57 | WP_022701316.1 or WP_022701559.1 or WP_022702145.1 | -
Chorismate mutase | Chorismate -> Prephenate | cytosol | 5.4.99.5 | WP_022699601.1 or WP_022701558.1 | -
Prephenate dehydrogenase | Nicotinamide adenine dinucleotide + Prephenate -> 3-(4-Hydroxyphenyl)pyruvate + CO2 + Nicotinamide adenine dinucleotide - reduced | cytosol | 1.3.1.12 | WP_022701002.1 | -
Prephenate dehydratase | H+ + Prephenate -> CO2 + H2O + Phenylpyruvate | cytosol | 4.2.1.91 | WP_022699601.1 or WP_022701558.1 | -